Organism: Streptococcus equinus ATCC 700338. Proteins placed by automatic annotation (unreviewed entries).

Sub-pathway: formate from pyruvate
Step 1 of 1: formate C-acetyltransferase (EC 2.3.1.54). Genes: pflB (HMPREF9319_1770, E0PFZ7)
  formate + acetyl-CoA = pyruvate + CoA [RHEA:11844]

Pathway: pyruvate fermentation (fermentation) in Streptococcus equinus ATCC 700338.
